# Integrated stress response (ISR) signaling pathway - Larus michahellis (yellow-legged gull)
KEGG pathway lmic04156
Organism: Larus michahellis (yellow-legged gull) (Eukaryotes > Animals > Birds > other Neoaves)
Derived from the reference map by orthology, which does not show that the pathway is active here.
Only part of this genome's gene assignments is listed here.
Class: Cellular Processes > Cell growth and death

[Genes]
* EIF2S1 (141742491): (RefSeq) eukaryotic translation initiation factor 2 subunit 1 [K03237]
* EIF2S2 (141750142): translation initiation factor 2 subunit 2 [K03238]
* EIF2B5 (141744763): translation initiation factor eIF-2B subunit epsilon [K03240]
* EIF2B3 (141747470): translation initiation factor eIF-2B subunit gamma [K03241]
* EIF2S3 (141750103): translation initiation factor 2 subunit 3 [K03242]
* EIF2B4 (141741500): translation initiation factor eIF-2B subunit delta [K03680]
* EIF2B2 (141742604): translation initiation factor eIF-2B subunit beta [K03754]
* HSPA9 (141749651): molecular chaperone DnaK [K04043]
* HSPD1 (141746018): chaperonin GroEL [K04077; EC 5.6.1.7]
* HSP90AB1 (141740688): (RefSeq) heat shock protein HSP 90-beta [K04079]
* HSP90AA1 (141742221): (RefSeq) heat shock protein HSP 90-alpha [K04079]
* ATF4 (141740227): cyclic AMP-dependent transcription factor ATF-4 [K04374]
* DDIT3 (141733864): DNA damage-inducible transcript 3 [K04452]
* TNFRSF10B (141733286): tumor necrosis factor receptor superfamily member 10A/B [K04722]
* PPP1CB (141740654): serine/threonine-protein phosphatase PP1 catalytic subunit [K06269; EC 3.1.3.16]
* PPP1CA (141742911): serine/threonine-protein phosphatase PP1 catalytic subunit [K06269; EC 3.1.3.16]
* PPP1CC (141750713): serine/threonine-protein phosphatase PP1 catalytic subunit [K06269; EC 3.1.3.16]
* MTOR (141751893): (RefSeq) serine/threonine-protein kinase mTOR isoform X1 [K07203; EC 2.7.11.1]
* RPTOR (141751101): (RefSeq) regulatory-associated protein of mTOR isoform X1 [K07204]
* CHAC2 (141740267): glutathione-specific gamma-glutamylcyclotransferase [K07232; EC 4.3.2.7]
* CHAC1 (141742393): glutathione-specific gamma-glutamylcyclotransferase [K07232; EC 4.3.2.7]
* MLST8 (141747016): (RefSeq) target of rapamycin complex subunit LST8 [K08266]
* DDIT4 (141744341): DNA-damage-inducible transcript 4 [K08270]
* GABARAPL2 (141741672): (RefSeq) gamma-aminobutyric acid receptor-associated protein-like 2 [K08341]
* GABARAPL1 (141743913): (RefSeq) gamma-aminobutyric acid receptor-associated protein-like 1 [K08341]
* LONP1 (141734388): ATP-dependent Lon protease [K08675; EC 3.4.21.53]
* EIF2AK3 (141743343): eukaryotic translation initiation factor 2-alpha kinase 3 [K08860; EC 2.7.11.1]
* HSPA5 (141751655): (RefSeq) endoplasmic reticulum chaperone BiP [K09490; EC 5.6.1.10]
* PMAIP1 (141736469): phorbol-12-myristate-13-acetate-induced protein 1 [K10131]
* TELO2 (141747883): telomere length regulation protein [K11137]
* EIF2AK1 (141747770): eukaryotic translation initiation factor 2-alpha kinase 1 [K16194; EC 2.7.11.1]
* EIF2AK2 (141740728): eukaryotic translation initiation factor 2-alpha kinase 2 [K16195; EC 2.7.11.1]
* EIF2AK4 (141742499): eukaryotic translation initiation factor 2-alpha kinase 4 [K16196; EC 2.7.11.1]
* PPP1R15B (141733639): protein phosphatase 1 regulatory subunit 15B [K17558]
* GRB10 (141739306): (RefSeq) growth factor receptor-bound protein 10 [K20064]
* DEPTOR (141739785): (RefSeq) DEP domain-containing mTOR-interacting protein [K20402]
* 141750111: DEP domain-containing mTOR-interacting protein-like [K20402]
* TTI1 (141750228): TELO2-interacting protein 1 [K20403]
* CHCHD2 (141746757): coiled-coil-helix-coiled-coil-helix domain-containing protein 2 [K22758]
* CHCHD10 (141750716): coiled-coil-helix-coiled-coil-helix domain-containing protein 10 [K22759]
* OMA1 (141747058): metalloendopeptidase OMA1, mitochondrial [K23010; EC 3.4.24.-]
